IMP biosynthesis via de novo pathway in Natrarchaeobius chitinivorans

Class: Purine metabolism. Proteins placed by automatic annotation (unreviewed entries).

Sub-pathway: 5-amino-1-(5-phospho-D-ribosyl)imidazole from N(2)-formyl-N(1)-(5-phospho-D-ribosyl)glycinamide
Step 1 of 2: phosphoribosylformylglycinamidine synthase (EC 6.3.5.3). Genes: purL (EA473_06795, A0A3N6LYI6), purS (EA473_09780, A0A3N6MHV6)
  N(2)-formyl-N(1)-(5-phospho-beta-D-ribosyl)glycinamide + L-glutamine + ATP + H2O = 2-formamido-N(1)-(5-O-phospho-beta-D-ribosyl)acetamidine + L-glutamate + ADP + phosphate + H(+) [RHEA:17129]
Step 1 of 2: phosphoribosylformylglycinamidine synthase (EC 6.3.5.3); glutaminase (EC 3.5.1.2). Genes: purQ (EA473_09785, A0A3N6N9L0)
  N(2)-formyl-N(1)-(5-phospho-beta-D-ribosyl)glycinamide + L-glutamine + ATP + H2O = 2-formamido-N(1)-(5-O-phospho-beta-D-ribosyl)acetamidine + L-glutamate + ADP + phosphate + H(+) [RHEA:17129]
  L-glutamine + H2O = L-glutamate + NH4(+) [RHEA:15889]
Step 2 of 2: phosphoribosylformylglycinamidine cyclo-ligase (EC 6.3.3.1). Genes: purM (EA473_06400, A0A3N6M233)
  2-formamido-N(1)-(5-O-phospho-beta-D-ribosyl)acetamidine + ATP = 5-amino-1-(5-phospho-beta-D-ribosyl)imidazole + ADP + phosphate + H(+) [RHEA:23032]

Sub-pathway: 5-amino-1-(5-phospho-D-ribosyl)imidazole-4-carboxylate from 5-amino-1-(5-phospho-D-ribosyl)imidazole (N5-CAIR route)
Step 1 of 2: 5-(carboxyamino)imidazole ribonucleotide synthase (EC 6.3.4.18). Genes: purK (EA473_04120, A0A3N6MMG3)
  5-amino-1-(5-phospho-beta-D-ribosyl)imidazole + hydrogencarbonate + ATP = 5-carboxyamino-1-(5-phospho-D-ribosyl)imidazole + ADP + phosphate + 2 H(+) [RHEA:19317]
Step 2 of 2: 5-(carboxyamino)imidazole ribonucleotide mutase (EC 5.4.99.18). Genes: purE (EA473_04115, A0A3N6MJI2)
  5-carboxyamino-1-(5-phospho-D-ribosyl)imidazole + H(+) = 5-amino-1-(5-phospho-D-ribosyl)imidazole-4-carboxylate [RHEA:13193]

Sub-pathway: 5-amino-1-(5-phospho-D-ribosyl)imidazole-4-carboxamide from 5-amino-1-(5-phospho-D-ribosyl)imidazole-4-carboxylate
Step 1 of 2: phosphoribosylaminoimidazolesuccinocarboxamide synthase (EC 6.3.2.6). Genes: purC (EA473_09745, A0A3N6PDS2)
  5-amino-1-(5-phospho-D-ribosyl)imidazole-4-carboxylate + L-aspartate + ATP = (2S)-2-[5-amino-1-(5-phospho-beta-D-ribosyl)imidazole-4-carboxamido]succinate + ADP + phosphate + 2 H(+) [RHEA:22628]
Step 2 of 2: adenylosuccinate lyase (EC 4.3.2.2). Genes: EA473_16355 (A0A3N6LUL1)
  N(6)-(1,2-dicarboxyethyl)-AMP = fumarate + AMP [RHEA:16853]
  (2S)-2-[5-amino-1-(5-phospho-beta-D-ribosyl)imidazole-4-carboxamido]succinate = 5-amino-1-(5-phospho-beta-D-ribosyl)imidazole-4-carboxamide + fumarate [RHEA:23920]

Sub-pathway: IMP from 5-formamido-1-(5-phospho-D-ribosyl)imidazole-4-carboxamide
Step 1 of 1: IMP cyclohydrolase (EC 3.5.4.10). Genes: purO (EA473_08910, A0A3N6MEH7)
  IMP + H2O = 5-formamido-1-(5-phospho-D-ribosyl)imidazole-4-carboxamide [RHEA:18445]

Sub-pathway: N(1)-(5-phospho-D-ribosyl)glycinamide from 5-phospho-alpha-D-ribose 1-diphosphate
Step 1 of 2: amidophosphoribosyltransferase (EC 2.4.2.14). Genes: purF (EA473_06040, A0A3N6M7N6)
  5-phospho-beta-D-ribosylamine + L-glutamate + diphosphate = 5-phospho-alpha-D-ribose 1-diphosphate + L-glutamine + H2O [RHEA:14905]
Step 2 of 2: phosphoribosylamine--glycine ligase (EC 6.3.4.13). Genes: purD (EA473_00370, A0A3N6MKG8)
  5-phospho-beta-D-ribosylamine + glycine + ATP = N(1)-(5-phospho-beta-D-ribosyl)glycinamide + ADP + phosphate + H(+) [RHEA:17453]
